AGORA2 Lactobacillus ultunensis DSM 16047: Peptide metabolism
Organism: Lactobacillus ultunensis DSM 16047
18 reactions and 2 genes.
Reactions are grouped by the subsystem they have in other AGORA2 strains.

reaction | equation | compartment | EC | gene rule | PMID
ALAASP1c: Hydrolysis of L-alanyl-L-aspartate | L-alanyl-L-aspartate + Water <=> L-alanine + L-aspartate | cytoplasm | 3.4.11.23 | 525365.3.peg.678 or 525365.3.peg.81 | -
ALAGLN1c: Hydrolysis of L-alanyl-L-glutamine | L-alanyl-L-glutamine + Water <=> L-alanine + L-glutamine | cytoplasm | 3.4.11.23 | 525365.3.peg.678 or 525365.3.peg.81 | -
ALAGLU1c: Hydrolysis of L-alanyl-L-glutamate | L-alanyl-L-glutamate + Water <=> L-alanine + L-glutamate | cytoplasm | 3.4.11.23 | 525365.3.peg.678 or 525365.3.peg.81 | -
ALAGLY1c: Hydrolysis of L-alanylglycine | L-alanylglycine + Water <=> L-alanine + Glycine | cytoplasm | 3.4.11.23 | 525365.3.peg.678 or 525365.3.peg.81 | -
ALAHIS1c: Hydrolysis of L-alanyl-L-histidine | L-alanyl-L-histidine + Water <=> L-alanine + L-histidine | cytoplasm | 3.4.11.23 | 525365.3.peg.678 or 525365.3.peg.81 | -
ALALEU1c: Hydrolysis of L-alanyl-L-leucine | L-alanyl-L-leucine + Water <=> L-alanine + L-leucine | cytoplasm | 3.4.11.23 | 525365.3.peg.678 or 525365.3.peg.81 | -
ALATHR1c: Hydrolysis of L-alanyl-L-threonine | L-alanyl-L-threonine + Water <=> L-alanine + L-threonine | cytoplasm | 3.4.11.23 | 525365.3.peg.678 or 525365.3.peg.81 | -
METALA1c: Hydrolysis of L-methionyl-L-alanine | Water + L-methionyl-L-alanine <=> L-alanine + L-methionine | cytoplasm | 3.4.11.23 | 525365.3.peg.678 or 525365.3.peg.81 | -
GLYMET1c: Hydrolysis of Glycyl-L-methionine | Glycyl-L-methionine + Water <=> Glycine + L-methionine | cytoplasm | 3.4.11.23 | 525365.3.peg.678 or 525365.3.peg.81 | -
GLYASN1c: Hydrolysis of Glycyl-L-asparagine | Glycyl-L-asparagine + Water <=> L-asparagine + Glycine | cytoplasm | 3.4.11.23 | 525365.3.peg.678 or 525365.3.peg.81 | -
GLYASP1c: Hydrolysis of Glycyl-L-aspartate | Glycyl-L-aspartate + Water <=> L-aspartate + Glycine | cytoplasm | 3.4.11.23 | 525365.3.peg.678 or 525365.3.peg.81 | -
GLYGLN1c: Hydrolysis of Glycyl-L-glutamine | Glycyl-L-glutamine + Water <=> L-glutamine + Glycine | cytoplasm | 3.4.11.23 | 525365.3.peg.678 or 525365.3.peg.81 | -
GLYGLU1c: Hydrolysis of Glycyl-L-glutamate | Glycyl-L-glutamate + Water <=> L-glutamate + Glycine | cytoplasm | 3.4.11.23 | 525365.3.peg.678 or 525365.3.peg.81 | -
GLYLEUHYDROc: Hydrolysis of Glycylleucine | Glycylleucine + Water <=> Glycine + L-leucine | cytoplasm | 3.4.11.2 | 525365.3.peg.678 or 525365.3.peg.81 | -
GLYPHEHYc: Hydrolysis of Glycylphenylalanine | Glycylphenylalanine + Water <=> Glycine + L-phenylalanine | cytoplasm | 3.4.11.2 | 525365.3.peg.678 or 525365.3.peg.81 | -
GLYPROPRO1c: Hydrolysis of Prolylglycine | Glycylproline + Water <=> Glycine + L-proline | cytoplasm | 3.4.13.18 | 525365.3.peg.678 or 525365.3.peg.81 | -
GLYTYR1c: Hydrolysis of Glycyl-L-tyrosine | Glycyl-L-tyrosine + Water <=> Glycine + L-tyrosine | cytoplasm | 3.4.11.23 | 525365.3.peg.678 or 525365.3.peg.81 | -
AMPTASEGC: Gly-Cys aminopeptidase | Gly-Cys + Water => L-cysteine + Glycine | cytoplasm | - | 525365.3.peg.678 or 525365.3.peg.81 | -

Genes: 525365.3.peg.678, 525365.3.peg.81